A KEGG organism pathway
Organism: Tauraco erythrolophus (red-crested turaco) (Eukaryotes > Animals > Birds > other Neoaves)
The steps and any description are KEGG's general ones. This genome's genes are matched to them by orthology.
Only part of this genome's gene assignments is listed here.

Interactions and regulation (reference wiring, genes placed by orthology)
Key: -> activation, -| inhibition, => induced expression, =| repressed expression, --- binding, -+- dissociation, ..> indirect effect, -/- lost interaction, ... state change.
NECTIN1/NECTIN3 --- NECTIN1/NECTIN3
NECTIN1/NECTIN3 -> PARD3
NECTIN1/NECTIN3 ..> SRC
SRC ..> RAC1/RAC2/RAC3
RAC1/RAC2/RAC3 -> WASF2 group (WASF2, WASF1, WASF3, 104378375 [WASF3])
WASF2 group -> ACTB/104374637 [ACTB_G1]
ACTB/104374637 [ACTB_G1] --- ACTN1; VCL; TJP1; CTNNA3
ACTN1 --- LMO7; SSX2IP
LMO7 --- 104370401 [AF6]
104370401 [AF6] --- NECTIN1/NECTIN3
104370401 [AF6] -> ACTB/104374637 [ACTB_G1]
SSX2IP --- 104370401 [AF6]
CTNNA3 --- ACTN1; VCL; CTNNB1
VCL --- SORBS1
SORBS1 --- 104370401 [AF6]
CTNND1 -> RAC1 group (RAC1, CDC42, RAC2, RAC3)
CDC42 -> WASL
CDC42 ..> RAC1/RAC2/RAC3
WASL -> ACTB/104374637 [ACTB_G1]
ACP1 -> CTNNB1 (dephosphorylation)
CSNK2A2/CSNK2A1 -> CTNNB1 (phosphorylation)
RHOC/RHOA -> ACTB/104374637 [ACTB_G1]
PTPRB -> CTNNB1 (dephosphorylation)
PTPRF -> CTNNB1 (dephosphorylation)
PTPN1 -> CTNNB1 (dephosphorylation)
PTPN6 -> CTNND1 (dephosphorylation)
PTPRJ -> CTNND1 (dephosphorylation)
CTNND1 -| RHOC/RHOA
TCF7/TCF7L2/LEF1 --- CTNNB1
IGF1R -| CTNNB1 (phosphorylation)
CTNNB1 -> CTNNB1
SRC -| CTNNB1 (phosphorylation)
YES1 -| CTNND1 (phosphorylation)
YES1 -> FYN (phosphorylation)
FYN -| CTNNB1; CTNND1 (phosphorylation)
CTNNA3 -+- CTNNB1; ACTB/104374637 [ACTB_G1]
CTNNA3 --- TJP1; 104370401 [AF6]
ACTB/104374637 [ACTB_G1] --- 104370401 [AF6]
CDH5 --- CDH5
CDH5 --- CTNNB1
CTNNB1 --- CCM2/104381156 [CCM2]
CCM2/104381156 [CCM2] --- PDCD10; SMURF1/SMURF2
SMURF1/SMURF2 -| RHOC/RHOA (ubiquitination)
RHOC/RHOA -> ROCK1/ROCK2
ROCK1/ROCK2 -> MYL2 group (MYL2, MYL9, MYL10, 104375552 [MYL2], 104371306 [MYL12], 104382199 [MYL12]) (phosphorylation)
MET -| CTNND1; CTNNB1 (phosphorylation)
EGFR -| CTNND1; CTNNB1 (phosphorylation)
EGFR ..> MAPK1
MAPK1 ..> SNAI2
TGFBR2/TGFBR1 ..> the complex of SMAD4 + SMAD3
HEG1 --- KRIT1
KRIT1 --- CCM2/104381156 [CCM2]; RAP1A/RAP1B
RAP1A/RAP1B --- RADIL
ARHGAP29 -| RHOC/RHOA
MAP3K7 -> NLK (phosphorylation)

Genes
CTNNB1 (104371888): catenin beta 1 [K02105]
TCF7 (104383729): lymphoid enhancer-binding factor 1-like [K02620]
CSNK2A2 (104370722): casein kinase II subunit alpha' [K03097; EC 2.7.11.1]
CSNK2A1 (104378790): casein kinase II subunit alpha [K03097; EC 2.7.11.1]
PARD3 (104378866): partitioning defective protein 3 [K04237]
RAP1A (104382934): Ras-related protein Rap-1A [K04353]
EGFR (104379087): epidermal growth factor receptor [K04361; EC 2.7.10.1]
MAPK1 (104379055): LOW QUALITY PROTEIN: mitogen-activated protein kinase 1-like [K04371; EC 2.7.11.24]
TGFBR2 (104384025): TGF-beta receptor type-2 [K04388; EC 2.7.11.30]
RAC1 (104375835): ras-related C3 botulinum toxin substrate 1-like [K04392]
CDC42 (104378846): cell division control protein 42 homolog isoform X1 [K04393]
MAP3K7 (104383588): mitogen-activated protein kinase kinase kinase 7 isoform X1 [K04427; EC 2.7.11.25]
NLK (104380265): serine/threonine-protein kinase NLK [K04468; EC 2.7.11.24]
TCF7L2 (104384501): transcription factor 7-like 2 [K04491]
LEF1 (104377670): LOW QUALITY PROTEIN: lymphoid enhancer-binding factor 1-like [K04492]
CREBBP (104372932): CREB-binding protein [K04498; EC 2.3.1.48]
EP300 (104377528): LOW QUALITY PROTEIN: histone acetyltransferase p300 [K04498; EC 2.3.1.48]
SMAD4 (104381283): mothers against decapentaplegic homolog 4 [K04501]
RHOC (104377965): rho-related GTP-binding protein RhoC-like [K04513]
RHOA (104383079): transforming protein RhoA [K04513]
ROCK1 (104379940): rho-associated protein kinase 1 [K04514; EC 2.7.11.39]
INSR (104372310): LOW QUALITY PROTEIN: insulin receptor-like [K04527; EC 2.7.10.1]
TGFBR1 (104374437): TGF-beta receptor type-1-like [K04674; EC 2.7.11.30]
SMURF1 (104372249): E3 ubiquitin-protein ligase SMURF1 [K04678; EC 2.3.2.26]
SMURF2 (104374393): E3 ubiquitin-protein ligase SMURF2 [K04678; EC 2.3.2.26]
IGF1R (104375651): insulin-like growth factor 1 receptor [K05087; EC 2.7.10.1]
MET (104373369): hepatocyte growth factor receptor [K05099; EC 2.7.10.1]
CTNND1 (104373158): catenin (cadherin-associated protein), delta 1 [K05690]
CTNNA3 (104371988): catenin alpha [K05691]
ACTB (104371012): actin, cytoplasmic 1 isoform X1 [K05692]
104374637: actin, cytoplasmic type 5 isoform X1 [K05692]
PTPRB (104372629): receptor-type tyrosine-protein phosphatase beta [K05694; EC 3.1.3.48]
PTPRF (104382147): receptor-type tyrosine-protein phosphatase F [K05695; EC 3.1.3.48]
PTPN1 (104376024): tyrosine-protein phosphatase non-receptor type 1 [K05696; EC 3.1.3.48]
PTPN6 (104381036): tyrosine-protein phosphatase non-receptor type 6 [K05697; EC 3.1.3.48]
PTPRJ (104374447): receptor-type tyrosine-protein phosphatase eta [K05698; EC 3.1.3.48]
ACTN1 (104378472): alpha-actinin-1 isoform X1 [K05699]
VCL (104380152): vinculin [K05700]
TJP1 (104375549): tight junction protein 1 [K05701]
104370401: afadin [K05702]
FYN (104383972): tyrosine-protein kinase Fyn-like [K05703; EC 2.7.10.2]
SRC (104378360): proto-oncogene tyrosine-protein kinase Src [K05704; EC 2.7.10.2]
YES1 (104372062): tyrosine-protein kinase Yes [K05705; EC 2.7.10.2]
SNAI2 (104378601): LOW QUALITY PROTEIN: zinc finger protein SNAI2-like [K05706]
WASF2 (104377583): WAS protein family, member 2 [K05748]
WASF1 (104369912): WAS protein family, member 1 [K05753]
NECTIN1 (104382364): poliovirus receptor-related protein 1 [K06081]
WASF3 (104374150): WAS protein family, member 3 [K06083]
104378375: WAS protein family, member 3 [K06083]
LMO7 (104383631): LIM domain only protein 7-like [K06084]
SSX2IP (104376099): afadin- and alpha-actinin-binding protein [K06085]
SORBS1 (104383471): sorbin and SH3 domain containing protein 1 [K06086]
CDH5 (104376251): cadherin 5, type 2, VE-cadherin [K06533]
NECTIN3 (104378491): poliovirus receptor-related protein 3 [K06592]
RAP1B (104373969): ras-related protein Rap-1b [K07836]
RAC2 (104377933): Ras-related C3 botulinum toxin substrate 2 [K07860]
RAC3 (104371078): Ras-related C3 botulinum toxin substrate 3 [K07861]
104375552: myosin regulatory light chain 2 [K10351]
MYL2 (104375943): myosin regulatory light chain 2 [K10351]
MYL9 (104369997): myosin regulatory light polypeptide 9 isoform X1 [K12755]
MYL10 (104371179): myosin regulatory light chain 10 [K12756]
104371306: myosin regulatory light chain 2, smooth muscle minor isoform-like isoform X1 [K12757]
104382199: myosin regulatory light chain 2, smooth muscle minor isoform isoform X1 [K12757]
ACP1 (104371141): low molecular weight phosphotyrosine protein phosphatase [K14394; EC 3.1.3.2, 3.1.3.48]
ROCK2 (104379811): LOW QUALITY PROTEIN: rho-associated protein kinase 2 [K17388; EC 2.7.11.39]
KRIT1 (104370084): Krev interaction trapped protein 1 [K17705]
PDCD10 (104370949): programmed cell death protein 10 [K18269]
ARHGAP29 (104379171): rho GTPase-activating protein 29 [K20644]
SMAD3 (104372989): mothers against decapentaplegic homolog 3 [K23605]
WASL (104377517): neural Wiskott-Aldrich syndrome protein isoform X1 [K23612]
HEG1 (104378147): protein HEG [K24472]
104381156: cerebral cavernous malformations 2 [K26416]
CCM2 (104384239): cerebral cavernous malformations 2 [K26416]
RADIL (104379300): Ras-associating and dilute domain-containing protein [K26418]

The pathway described above: Adherens junction - Tauraco erythrolophus (red-crested turaco)
KEGG pathway teo04520
Class: Cellular Processes > Cellular community - eukaryotes

Cell-cell adherens junctions (AJs), the most common type of intercellular adhesions, are important for maintaining tissue architecture and cell polarity and can limit cell movement and proliferation. At AJs, E-cadherin serves as an essential cell adhesion molecules (CAMs). The cytoplasmic tail binds beta-catenin, which in turn binds alpha-catenin. Alpha-catenin is associated with F-actin bundles directly and indirectly. The integrity of the cadherin-catenin complex is negatively regulated by phosphorylation of beta-catenin by receptor tyrosine kinases (RTKs) and cytoplasmic tyrosine kinases (Fer, Fyn, Yes, and Src), which leads to dissociation of the cadherin-catenin complex. Integrity of this complex is positively regulated by beta -catenin phosphorylation by casein kinase II, and dephosphorylation by protein tyrosine phosphatases. Changes in the phosphorylation state of beta-catenin affect cell-cell adhesion, cell migration and the level of signaling beta-catenin. Wnt signaling acts as a positive regulator of beta-catenin by inhibiting beta-catenin degradation, which stabilizes beta-catenin, and causes its accumulation. Cadherin may acts as a negative regulator of signaling beta-catenin as it binds beta-catenin at the cell surface and thereby sequesters it from the nucleus. Nectins also function as CAMs at AJs, but are more highly concentrated at AJs than E-cadherin. Nectins transduce signals through Cdc42 and Rac, which reorganize the actin cytoskeleton, regulate the formation of AJs, and strengthen cell-cell adhesion.
